# Protein modification > targeting peptide maturation > mitochondrion > MPP mitochondrial signal peptidase heterodimer > subunit alpha

Organism: Lotus japonicus
Source: MapMan bin assignment (PLAZA 5.0)

Genes assigned to this bin (2):
- Lj4g0003479
- Lj3g0025825

Identifier: 18.11.2.2.1
Parent bin: Protein modification > targeting peptide maturation > mitochondrion > MPP mitochondrial signal peptidase heterodimer
